Pyruvate fermentation to lactate in Propionicimonas paludicola

Class: Fermentation. Proteins placed by automatic annotation (unreviewed entries).

Sub-pathway: (S)-lactate from pyruvate
Step 1 of 1: L-lactate dehydrogenase (EC 1.1.1.27). Genes: ldh (ATK74_2720, A0A2A9CX37)
  (S)-lactate + NAD(+) = pyruvate + NADH + H(+) [RHEA:23444]
